Organism: Rattus norvegicus (translated from human by orthology)
Evidence: text mining, prediction, high-throughput screens or automatic expansion of pathway diagrams; not curated as such by hand

Text-mined or predicted regulation:
- Transcription factors without a cited paper, each regulates transcription of [this gene product]: A0A8I5ZMQ8 [ENCODE-distal, PAZAR, DoRothEA confidence D]; Max, Mef2a, Mef2c, Rad21, Sp1 [ENCODE-distal]; Spi1, Tal1 [PAZAR, DoRothEA confidence D]

Target: Fcrl5
Identifier: A0A8I6AFK1